Methylamine degradation in Kitasatospora cheerisanensis KCTC 2395

Class: One-carbon metabolism. Proteins placed by automatic annotation (unreviewed entries).

Other members. Genes: KCH_20830 (A0A066Z7G2)
